Subunit: GET4
Organism: Homo sapiens

Predicted complexes listed under this subunit:
1. PDE12, GET4 [hu.MAP3]
2. DNAJB2, PDE12, GET4 [hu.MAP3]
3. GET1, GET3, UBL4A, BAG6, GET4, RNF126 [hu.MAP2]
4. SGTA, SCN1B, PDE12, GET4, ABCA9, SGTB [hu.MAP3]
5. GET3, UBL4A, BAG6, GET4, RNF126 [hu.MAP, hu.MAP2]
6. GET3, UBL4A, PTBP1, BAG6, ARPP19, TRMT5, GET4 [hu.MAP2]
7. GET1, GET3, UBL4A, BAG6, GET4, MINDY1, RNF126 [hu.MAP2]
8. TRAFD1, TBX3, GET3, UBL4A, DNAJB2, BAG6, PDE12, GET4, APOL2 [hu.MAP3]
9. TRAFD1, TBX3, GET3, UBL4A, DNAJB2, BAG6, SCN1B, PDE12, GET4, APOL2, RNF126 [hu.MAP3]
10. GET1, GET3, UBL4A, PTBP1, BAG6, ARPP19, TTLL12, TRMT5, GET4, MINDY1, RNF126, TIMM8B [hu.MAP2]
11. HTR3E, TRAFD1, TBX3, GET3, UBL4A, BAG6, SOX4, PDE12, SLC25A48, GET4, CATSPERD, UBL4B, ANKZF1 [hu.MAP3]